EMBL GEMs Noviherbaspirillum autotrophicum TSA66: Threonine and Lysine Metabolism
Organism: Noviherbaspirillum autotrophicum TSA66
13 reactions and 17 genes.
The model file names no subsystems; reactions are grouped by the subsystem or pathway that their identifiers have in BiGG, VMH, KEGG or MetaCyc, so a group may be only a fragment of its pathway.

1. Aspartate-semialdehyde dehydrogenase (ASAD), EC 1.2.1.11
   L-Aspartate 4-semialdehyde + NADP+ + Phosphate <-> 4-Phospho-L-aspartate + H+ + NADPH  (cytosol)
   Genes: WP_084199699.1

2. Aspartate kinase (ASPK), EC 2.7.2.4
   L-Aspartate + ATP <-> 4-Phospho-L-aspartate + ADP  (cytosol)
   Genes: WP_040040866.1

3. L-allo-threonine dehydrogenase (ATHRDHr), EC 1.1.1.381
   L-Allo-threonine + NADP+ <-> L-2-Amino-3-oxobutanoate + H+ + NADPH  (cytosol)
   Genes: WP_040039596.1 or WP_040039781.1

4. Dihydrodipicolinate synthase (DHDPS)
   L-Aspartate 4-semialdehyde + Pyruvate -> 2,3-Dihydrodipicolinate + H+ + 2 H2O  (cytosol)
   Genes: WP_040039666.1

5. Dihydrodipicolinate reductase (NADPH) (DHDPRy), EC 1.3.1.26
   2,3-Dihydrodipicolinate + H+ + NADPH -> NADP+ + 2,3,4,5-Tetrahydrodipicolinate  (cytosol)
   Genes: WP_040040140.1 or WP_040040517.1

6. Tetrahydrodipicolinate succinylase (THDPS), EC 2.3.1.117
   H2O + Succinyl-CoA + 2,3,4,5-Tetrahydrodipicolinate -> CoA + N-Succinyl-2-L-amino-6-oxoheptanedioate  (cytosol)
   Genes: WP_040041273.1 or WP_084199115.1

7. Succinyldiaminopimelate transaminase (SDPTA), EC 2.6.1.17
   2-Oxoglutarate + N-Succinyl-LL-2,6-diaminoheptanedioate <-> L-Glutamate + N-Succinyl-2-L-amino-6-oxoheptanedioate  (cytosol)
   Genes: WP_040041272.1

8. Homoserine kinase (HSK), EC 2.7.1.39
   ATP + L-Homoserine -> ADP + H+ + O-Phospho-L-homoserine  (cytosol)
   Genes: WP_040040025.1

9. Threonine synthase (THRS), EC 4.2.3.1
   H2O + O-Phospho-L-homoserine -> Phosphate + L-Threonine  (cytosol)
   Genes: WP_040042331.1

10. Succinyl-diaminopimelate desuccinylase (SDPDS), EC 3.5.1.18
   H2O + N-Succinyl-LL-2,6-diaminoheptanedioate -> LL-2,6-Diaminoheptanedioate + Succinate  (cytosol)
   Genes: WP_040041276.1

11. Diaminopimelate epimerase (DAPE), EC 5.1.1.7
   LL-2,6-Diaminoheptanedioate <-> Meso-2,6-Diaminoheptanedioate  (cytosol)
   Genes: WP_040041583.1

12. Diaminopimelate decarboxylase (DAPDC), EC 4.1.1.20
   Meso-2,6-Diaminoheptanedioate + H+ -> CO2 + L-Lysine  (cytosol)
   Genes: WP_040040373.1 or WP_040042211.1

13. Lysine decarboxylase (LYSDC), EC 4.1.1.18
   H+ + L-Lysine -> 1,5-Diaminopentane + CO2  (cytosol)
   Genes: WP_040039747.1